Pathway: Autoimmune thyroid disease - Arvicanthis niloticus (African grass rat)
KEGG pathway anu05320
Organism: Arvicanthis niloticus (African grass rat) (Eukaryotes > Animals > Mammals > Rodents)
Projected from a reference pathway through KEGG orthologs, so not all of it need apply to this organism.
Class: Human Diseases > Immune disease

## Interactions and regulation (reference wiring, genes placed by orthology)
  Key: -> activation, -| inhibition, => induced expression, =| repressed expression, --- binding, -+- dissociation, ..> indirect effect, -/- lost interaction, ... state change.
  Cd80/Cd86 -> Cd28
  Faslg -> Fas
  Cd40lg -> Cd40
  Cd86 -> Cd28

## Genes
  Tpo (117717370): thyroid peroxidase [K00431; EC 1.11.1.8]
  117705784: granzyme B(G,H)-like [K01353; EC 3.4.21.79]
  117705880: granzyme B(G,H)-like [K01353; EC 3.4.21.79]
  Cd40 (117703570): tumor necrosis factor receptor superfamily member 5 isoform X1 [K03160]
  Cd40lg (117695305): CD40 ligand [K03161]
  Tshr (117697464): thyrotropin receptor isoform X1 [K04249]
  Tshr (143436901): thyrotropin receptor isoform X1 [K04249]
  Faslg (117716367): tumor necrosis factor ligand superfamily member 6 isoform X1 [K04389]
  Fas (117700780): tumor necrosis factor receptor superfamily member 6 isoform X1 [K04390]
  Tshb (117707795): thyrotropin subunit beta [K05251]
  Cd80 (117718031): T-lymphocyte activation antigen CD80 [K05412]
  Cd86 (117718089): T-lymphocyte activation antigen CD86 [K05413]
  117708733: interferon alpha-12-like [K05414]
  117709002: interferon alpha-12-like [K05414]
  117709023: interferon alpha-9 [K05414]
  117709053: interferon alpha-1-like [K05414]
  117709056: interferon alpha-1-like isoform X1 [K05414]
  117709071: interferon alpha-7-like [K05414]
  117709072: interferon alpha-12-like [K05414]
  117709075: interferon alpha-12-like [K05414]
  117709078: interferon alpha-12-like [K05414]
  117709079: interferon alpha-1 [K05414]
  117709081: interferon alpha-12-like [K05414]
  117709083: interferon alpha-12-like [K05414]
  117709084: interferon alpha-7 [K05414]
  117709085: interferon alpha-12-like [K05414]
  117709086: interferon alpha-7-like [K05414]
  117709102: interferon alpha-1-like [K05414]
  Il5 (117709822): interleukin-5 [K05428]
  Il2 (117707066): interleukin-2 [K05429]
  Il4 (117710319): interleukin-4 [K05430]
  Il10 (117716509): interleukin 10 [K05443]
  Cd28 (117706160): T-cell-specific surface glycoprotein CD28 [K06470]
  Ctla4 (117706214): cytotoxic T-lymphocyte protein 4 isoform X1 [K06538]
  117701609: H-2 class I histocompatibility antigen, D-P alpha chain-like isoform X1 [K06751]
  117701710: H-2 class I histocompatibility antigen, L-D alpha chain-like isoform X1 [K06751]
  117702316: H-2 class I histocompatibility antigen, Q10 alpha chain-like [K06751]
  117702317: H-2 class I histocompatibility antigen, D-37 alpha chain-like isoform X1 [K06751]
  117724191: H-2 class I histocompatibility antigen, D-K alpha chain-like isoform X1 [K06751]
  117724193: H-2 class I histocompatibility antigen, D-B alpha chain-like isoform X1 [K06751]
  117724194: H-2 class I histocompatibility antigen, Q10 alpha chain-like isoform X1 [K06751]
  117724195: H-2 class I histocompatibility antigen, D-P alpha chain-like isoform X1 [K06751]
  117724198: LOW QUALITY PROTEIN: H-2 class I histocompatibility antigen, L-D alpha chain-like [K06751]
  117724199: H-2 class I histocompatibility antigen, D-P alpha chain-like isoform X1 [K06751]
  117724200: H-2 class I histocompatibility antigen, D-B alpha chain-like [K06751]
  117724203: H-2 class I histocompatibility antigen, D-B alpha chain-like isoform X1 [K06751]
  117724204: H-2 class I histocompatibility antigen, D-P alpha chain-like isoform X1 [K06751]
  117724206: H-2 class I histocompatibility antigen, D-P alpha chain-like isoform X1 [K06751]
  117724208: saoe class I histocompatibility antigen, A alpha chain-like [K06751]
  117724209: H-2 class I histocompatibility antigen, L-D alpha chain-like isoform X1 [K06751]
  117724217: H-2 class I histocompatibility antigen, Q7 alpha chain-like isoform X1 [K06751]
  117724218: saoe class I histocompatibility antigen, A alpha chain-like [K06751]
  117724232: H-2 class I histocompatibility antigen, alpha chain-like [K06751]
  117724273: H-2 class I histocompatibility antigen, Q7 alpha chain-like [K06751]
  117724288: class I histocompatibility antigen, Gogo-B*0102 alpha chain-like [K06751]
  117724289: class I histocompatibility antigen, Gogo-B*0102 alpha chain-like [K06751]
  117724290: popy Class I histocompatibility antigen, A-1 alpha chain-like [K06751]
  117724484: H-2 class I histocompatibility antigen, L-D alpha chain-like isoform X1 [K06751]
  117724820: H-2 class I histocompatibility antigen, D-K alpha chain-like isoform X1 [K06751]
  117724821: H-2 class I histocompatibility antigen, Q10 alpha chain-like isoform X1 [K06751]
  117724824: H-2 class I histocompatibility antigen, alpha chain-like [K06751]
  117724825: H-2 class I histocompatibility antigen, Q10 alpha chain-like isoform X1 [K06751]
  117724936: saoe class I histocompatibility antigen, A alpha chain-like [K06751]
  117724116: class II histocompatibility antigen, M alpha chain [K06752]
  117724153: rano class II histocompatibility antigen, D-1 beta chain-like isoform X1 [K06752]
  117724155: H-2 class II histocompatibility antigen, I-E beta chain [K06752]
  117724265: HLA class II histocompatibility antigen, DP beta 1 chain-like [K06752]
  117724266: rano class II histocompatibility antigen, B-1 beta chain-like [K06752]
  117724267: H-2 class II histocompatibility antigen, E-U alpha chain [K06752]
  117724439: H-2 class II histocompatibility antigen, E-U alpha chain-like [K06752]
  117724491: HLA class II histocompatibility antigen, DO alpha chain [K06752]
  117724498: RLA class II histocompatibility antigen, DP alpha-1 chain [K06752]
  117724568: H-2 class II histocompatibility antigen, I-E alpha chain-like [K06752]
  117724845: class II histocompatibility antigen, M beta 1 chain [K06752]
  117724929: HLA class II histocompatibility antigen, DO beta chain [K06752]
  117724945: H-2 class II histocompatibility antigen, A beta chain [K06752]
  117724946: H-2 class II histocompatibility antigen, A-R alpha chain-like [K06752]
  Prf1 (117724847): perforin-1 [K07818]
  Cga (117709376): glycoprotein hormones alpha chain [K08522]
  Tg (117718723): thyroglobulin [K10809]
